Ubiquinone and other terpenoid-quinone biosynthesis - Ips typographus (European spruce bark beetle)
KEGG pathway ity00130
Organism: Ips typographus (European spruce bark beetle)
The steps and any description are KEGG's general ones. This genome's genes are matched to them by orthology.
Only part of this genome's gene assignments is listed here.
Class: Metabolism > Metabolism of cofactors and vitamins

Reactions:
  2-Polyprenyl-3-methyl-6-methoxy-1,4-benzoquinone => 2-Polyprenyl-3-methyl-5-hydroxy-6-methoxy-1,4-benzoquinone. 2-Polyprenyl-3-methyl-6-methoxy-1,4-benzoquinone + NADH + Oxygen <=> 2-Polyprenyl-3-methyl-5-hydroxy-6-methoxy-1,4-benzoquinone + NAD+ + H2O (R13408, EC 1.14.13.253). Catalysed by 3-demethoxyubiquinone 3-hydroxylase (NADH): Coq7 (145730857).
